Pathway: Monobactam biosynthesis - Deinococcus gobiensis
KEGG pathway dgo00261
Organism: Deinococcus gobiensis (Prokaryotes > Bacteria > Deinococcota > Deinococcus)
Genes are placed on KEGG's reference pathway by orthology. The organism may not use every step.
Class: Metabolism > Biosynthesis of other secondary metabolites

Reactions
  L-Aspartate => 4-Phospho-L-aspartate. ATP + L-Aspartate <=> ADP + 4-Phospho-L-aspartate (R00480, EC 2.7.2.4). Catalysed by aspartate kinase: lysC (DGo_CA1572).
  Sulfate => Adenylyl sulfate. ATP + Sulfate <=> Diphosphate + Adenylyl sulfate (R00529, EC 2.7.7.4). Catalysed by sulfate adenylyltransferase: sat (DGo_CA1715).

Other genes on the map
  DGo_CA0823: Aspartate-semialdehyde dehydrogenase, USG-1 related protein [K00133; EC 1.2.1.11]
